Ubiquinone biosynthesis in Heliocybe sulcata

Class: Cofactor biosynthesis. Proteins placed by automatic annotation (unreviewed entries).

Member: 2-methoxy-6-polyprenyl-1,4-benzoquinol methylase (EC 2.1.1.201). Genes: COQ5 (OE88DRAFT_1794949, A0A5C3N5F9)
  a 2-methoxy-6-(all-trans-polyprenyl)benzene-1,4-diol + S-adenosyl-L-methionine = a 5-methoxy-2-methyl-3-(all-trans-polyprenyl)benzene-1,4-diol + S-adenosyl-L-homocysteine + H(+) [RHEA:28286]
Member: 3-demethylubiquinol 3-O-methyltransferase (EC 2.1.1.64); polyprenyldihydroxybenzoate methyltransferase (EC 2.1.1.114). Genes: COQ3 (OE88DRAFT_1656468, A0A5C3NH23)
  a 3-demethylubiquinol + S-adenosyl-L-methionine = a ubiquinol + S-adenosyl-L-homocysteine + H(+) [RHEA:44380]
  a 3-demethylubiquinone + S-adenosyl-L-methionine = a ubiquinone + S-adenosyl-L-homocysteine [RHEA:81215]
  a 3,4-dihydroxy-5-(all-trans-polyprenyl)benzoate + S-adenosyl-L-methionine = a 4-hydroxy-3-methoxy-5-(all-trans-polyprenyl)benzoate + S-adenosyl-L-homocysteine + H(+) [RHEA:44452]
Member: 4-hydroxybenzoate polyprenyltransferase (EC 2.5.1.39). Genes: OE88DRAFT_1783428 (A0A5C3MLY4), OE88DRAFT_1241560 (A0A5C3N7W0)
  an all-trans-polyprenyl diphosphate + 4-hydroxybenzoate = a 4-hydroxy-3-(all-trans-polyprenyl)benzoate + diphosphate [RHEA:44504]
Member: 4-hydroxy-3-methoxy-5-polyprenylbenzoate decarboxylase (EC 4.1.1.130). Genes: COQ4 (OE88DRAFT_1632647, A0A5C3MZX1)
  a 4-hydroxy-3-methoxy-5-(all-trans-polyprenyl)benzoate + H(+) = a 2-methoxy-6-(all-trans-polyprenyl)phenol + CO2 [RHEA:81179]
Member: 2-methoxy-6-polyprenylphenol 4-hydroxylase (EC 1.14.15.46); 4-hydroxy-3-polyprenylbenzoate 5-hydroxylase (EC 1.14.15.45). Genes: COQ6 (OE88DRAFT_1628671, A0A5C3N3Q1)
  a 2-methoxy-6-(all-trans-polyprenyl)phenol + 2 reduced [2Fe-2S]-[ferredoxin] + O2 + 2 H(+) = a 2-methoxy-6-(all-trans-polyprenyl)benzene-1,4-diol + 2 oxidized [2Fe-2S]-[ferredoxin] + H2O [RHEA:81183]
  a 4-hydroxy-3-(all-trans-polyprenyl)benzoate + 2 reduced [2Fe-2S]-[ferredoxin] + O2 + 2 H(+) = a 3,4-dihydroxy-5-(all-trans-polyprenyl)benzoate + 2 oxidized [2Fe-2S]-[ferredoxin] + H2O [RHEA:81195]
